FMN biosynthesis in Puniceicoccus vermicola

Class: Cofactor biosynthesis. Proteins placed by automatic annotation (unreviewed entries).

Sub-pathway: FMN from riboflavin (ATP route)
Step 1 of 1: riboflavin kinase (EC 2.7.1.26); FAD synthase (EC 2.7.7.2). Genes: ribF (H5P30_19950, A0A7X1B1Y8)
  riboflavin + ATP = FMN + ADP + H(+) [RHEA:14357]
  FMN + ATP + H(+) = FAD + diphosphate [RHEA:17237]
